A KEGG organism pathway
Organism: Deinococcus sp. AJ005 (Prokaryotes > Bacteria > Deinococcota > Deinococcus)
Derived from the reference map by orthology, which does not show that the pathway is active here.

## Reaction sequence 1 (genes listed for only part of it)
1. L-Glutamate => 4-Aminobutanoate. Reaction R00261. No gene is listed for this step.
2. 4-Aminobutanoate <=> Succinate semialdehyde. 4-Aminobutanoate + 2-Oxoglutarate <=> Succinate semialdehyde + L-Glutamate (R01648, EC 2.6.1.19). Catalysed by 4-aminobutyrate aminotransferase: DAAJ005_05630.
3. Succinate semialdehyde => Succinate. Succinate semialdehyde + NAD+ + H2O <=> Succinate + NADH + H+ (R00713, EC 1.2.1.16). Catalysed by succinate-semialdehyde dehydrogenase / glutarate-semialdehyde dehydrogenase: DAAJ005_13280. Alternatively: Succinate semialdehyde + NADP+ + H2O <=> Succinate + NADPH + H+ (R00714, EC 1.2.1.16, 1.2.1.79). Catalysed by succinate-semialdehyde dehydrogenase / glutarate-semialdehyde dehydrogenase: DAAJ005_13280.

## Further reactions
Acetyl-CoA <=> Acetoacetyl-CoA. 2 Acetyl-CoA <=> CoA + Acetoacetyl-CoA (R00238, EC 2.3.1.9). Catalysed by acetyl-CoA C-acetyltransferase: DAAJ005_10145, DAAJ005_07455, DAAJ005_16475.
Acetoacetate <=> (R)-3-Hydroxybutanoate. (R)-3-Hydroxybutanoate + NAD+ <=> Acetoacetate + NADH + H+ (R01361, EC 1.1.1.30). Catalysed by 3-hydroxybutyrate dehydrogenase: DAAJ005_01415.
Acetoacetate <=> Acetoacetyl-CoA. Succinyl-CoA + Acetoacetate <=> Succinate + Acetoacetyl-CoA (R00410, EC 2.8.3.5). Catalysed by 3-oxoacid CoA-transferase: DAAJ005_01830; 3-oxoacid CoA-transferase subunit A: DAAJ005_09610; 3-oxoacid CoA-transferase subunit B: DAAJ005_09605.
Succinate <=> Fumarate. Quinone + Succinate <=> Hydroquinone + Fumarate (R02164, EC 1.3.5.1). Catalysed by succinate dehydrogenase flavoprotein subunit: DAAJ005_11630; succinate dehydrogenase iron-sulfur subunit: DAAJ005_11625; succinate dehydrogenase cytochrome b subunit: sdhC (DAAJ005_11640); succinate dehydrogenase membrane anchor subunit: DAAJ005_11635.
Pyruvate => (S)-2-Acetolactate. (S)-2-Acetolactate + CO2 <=> 2 Pyruvate (R00226, EC 2.2.1.6). Catalysed by acetolactate synthase I/II/III large subunit: ilvB (DAAJ005_12565).
(R)-Acetoin <=> (R,R)-Butane-2,3-diol. (R,R)-Butane-2,3-diol + NAD+ <=> (R)-Acetoin + NADH + H+ (R02946, EC 1.1.1.4). Catalysed by meso-butanediol dehydrogenase / (S,S)-butanediol dehydrogenase / diacetyl reductase: DAAJ005_01755.
Diacetyl => (R)-Acetoin. (R)-Acetoin + NAD+ <=> Diacetyl + NADH + H+ (R02855, EC 1.1.1.303). Catalysed by meso-butanediol dehydrogenase / (S,S)-butanediol dehydrogenase / diacetyl reductase: DAAJ005_01755.
Diacetyl => (S)-Acetoin. Diacetyl + NADH + H+ <=> (S)-Acetoin + NAD+ (R09078, EC 1.1.1.304). Catalysed by meso-butanediol dehydrogenase / (S,S)-butanediol dehydrogenase / diacetyl reductase: DAAJ005_01755.
(S)-Acetoin <=> (S,S)-Butane-2,3-diol. (S,S)-Butane-2,3-diol + NAD+ <=> (S)-Acetoin + NADH + H+ (R03707, EC 1.1.1.76). Catalysed by meso-butanediol dehydrogenase / (S,S)-butanediol dehydrogenase / diacetyl reductase: DAAJ005_01755.
Butanoic acid <=> Butanoylphosphate. ATP + Butanoic acid <=> ADP + Butanoylphosphate (R01688, EC 2.7.2.7). Catalysed by butyrate kinase: DAAJ005_06965.
Crotonoyl-CoA <=> (S)-3-Hydroxybutanoyl-CoA. (S)-3-Hydroxybutanoyl-CoA <=> Crotonoyl-CoA + H2O (R03026, EC 4.2.1.150). Catalysed by short-chain-enoyl-CoA hydratase: DAAJ005_16380.
(S)-3-Hydroxybutanoyl-CoA <=> Acetoacetyl-CoA. (S)-3-Hydroxybutanoyl-CoA + NAD+ <=> Acetoacetyl-CoA + NADH + H+ (R01975, EC 1.1.1.35). Catalysed by 3-hydroxyacyl-CoA dehydrogenase: DAAJ005_07440, DAAJ005_12770.
(S)-3-Hydroxybutanoyl-CoA <=> Acetoacetyl-CoA. (S)-3-Hydroxybutanoyl-CoA + NADP+ <=> Acetoacetyl-CoA + NADPH + H+ (R01976, EC 1.1.1.157). Catalysed by 3-hydroxybutyryl-CoA dehydrogenase: DAAJ005_10130.
meso-2,3-Butanediol <=> (R)-Acetoin. meso-2,3-Butanediol + NAD+ <=> (R)-Acetoin + NADH + H+ (R10505, EC 1.1.1.-). Catalysed by meso-butanediol dehydrogenase / (S,S)-butanediol dehydrogenase / diacetyl reductase: DAAJ005_01755.

The pathway described above: Butanoate metabolism - Deinococcus sp. AJ005
KEGG pathway dein00650
Class: Metabolism > Carbohydrate metabolism
